A KEGG organism pathway
Organism: Companilactobacillus zhachilii (Prokaryotes > Bacteria > Bacilli > Companilactobacillus)
Derived from the reference map by orthology, which does not show that the pathway is active here.

## Reaction sequence 1
Step 1: L-Glutamine => Carbamoyl phosphate. 2 ATP + L-Glutamine + HCO3- + H2O <=> 2 ADP + Orthophosphate + L-Glutamate + Carbamoyl phosphate (R00575, EC 6.3.5.5). Catalysed by carbamoyl-phosphate synthase large subunit: D1B17_05960, carB (D1B17_11475); carbamoyl-phosphate synthase small subunit: D1B17_05965, D1B17_11480.
Step 2: Carbamoyl phosphate => N-Carbamoyl-L-aspartate. Carbamoyl phosphate + L-Aspartate <=> Orthophosphate + N-Carbamoyl-L-aspartate (R01397, EC 2.1.3.2). Catalysed by aspartate carbamoyltransferase catalytic subunit: D1B17_05230.
Step 3: N-Carbamoyl-L-aspartate <=> (S)-Dihydroorotate. (S)-Dihydroorotate + H2O <=> N-Carbamoyl-L-aspartate (R01993, EC 3.5.2.3). Catalysed by dihydroorotase: D1B17_00825, D1B17_05235.
Step 4: (S)-Dihydroorotate <=> Orotate. (S)-Dihydroorotate + Quinone <=> Orotate + Hydroquinone (R01868, EC 1.3.5.2). Catalysed by dihydroorotate dehydrogenase: D1B17_05250.
Step 5: Orotate + 5-Phospho-alpha-D-ribose 1-diphosphate <=> Orotidine 5'-phosphate. Orotidine 5'-phosphate + Diphosphate <=> Orotate + 5-Phospho-alpha-D-ribose 1-diphosphate (R01870, EC 2.4.2.10). Catalysed by orotate phosphoribosyltransferase: D1B17_05245.
Step 6: Orotidine 5'-phosphate => UMP. Orotidine 5'-phosphate <=> UMP + CO2 (R00965, EC 4.1.1.23). Catalysed by orotidine-5'-phosphate decarboxylase: D1B17_05240.

## Reaction sequence 2 (genes listed for only part of it)
Step 1: UDP => dUDP. dUDP + Thioredoxin disulfide + H2O <=> Thioredoxin + UDP (R02018, EC 1.17.4.1). Catalysed by ribonucleoside-diphosphate reductase alpha chain: nrdE (D1B17_12525); ribonucleoside-diphosphate reductase beta chain: nrdF (D1B17_12530).
Step 2: dUDP <=> dUTP. Reaction R02331. No gene is listed for this step.
Step 3: dUTP => dUMP. dUTP + H2O <=> dUMP + Diphosphate (R02100, EC 3.6.1.23). Catalysed by dUTP diphosphatase: D1B17_02855.
Step 4: dUMP => dTMP. dUMP + 5,10-Methylenetetrahydrofolate <=> Dihydrofolate + dTMP (R02101, EC 2.1.1.45). Catalysed by thymidylate synthase: D1B17_05760.
Step 5: dTMP => dTDP. ATP + dTMP <=> ADP + dTDP (R02094, EC 2.7.4.9). Catalysed by dTMP kinase: D1B17_02970.
Step 6: dTDP <=> dTTP. Reaction R02093. No gene is listed for this step.

## Reaction sequence 3 (genes listed for only part of it)
Step 1: UMP <=> UDP. ATP + UMP <=> ADP + UDP (R00158, EC 2.7.4.22). Catalysed by uridylate kinase: D1B17_07360.
Step 2: UDP <=> UTP. Reaction R00156. No gene is listed for this step.
Step 3: UTP => CTP. ATP + UTP + Ammonia <=> ADP + Orthophosphate + CTP (R00571, EC 6.3.4.2). Catalysed by CTP synthase: D1B17_02140. Alternatively: ATP + UTP + L-Glutamine + H2O <=> ADP + Orthophosphate + CTP + L-Glutamate (R00573, EC 6.3.4.2). Catalysed by CTP synthase: D1B17_02140.
Step 4: CTP <=> CDP. Reaction R00570. No gene is listed for this step.

## Further reactions
* Uracil => UMP. UMP + Diphosphate <=> Uracil + 5-Phospho-alpha-D-ribose 1-diphosphate (R00966, EC 2.4.2.9). Catalysed by uracil phosphoribosyltransferase: D1B17_04660; pyrimidine operon attenuation protein / uracil phosphoribosyltransferase: pyrR (D1B17_05970).
* dUMP => dUDP. ATP + dUMP <=> ADP + dUDP (R02098, EC 2.7.4.9). Catalysed by dTMP kinase: D1B17_02970.
* UTP => dUTP. dUTP + Thioredoxin disulfide + H2O <=> UTP + Thioredoxin (R02023, EC 1.17.4.2). Catalysed by ribonucleoside-triphosphate reductase (thioredoxin): nrdJ (D1B17_09245).
* UTP => dUTP. UTP + Formate <=> dUTP + CO2 + H2O (R11635, EC 1.1.98.6). Catalysed by ribonucleoside-triphosphate reductase (formate): nrdD (D1B17_08315).
* Cytosine => Uracil. Cytosine + H2O <=> Uracil + Ammonia (R00974, EC 3.5.4.1). Catalysed by cytosine/creatinine deaminase: codA (D1B17_01740).
* CMP <=> CDP. ATP + CMP <=> ADP + CDP (R00512, EC 2.7.4.25). Catalysed by CMP/dCMP kinase: D1B17_05695.
* CDP => dCDP. dCDP + Thioredoxin disulfide + H2O <=> Thioredoxin + CDP (R02024, EC 1.17.4.1). Catalysed by ribonucleoside-diphosphate reductase alpha chain: nrdE; ribonucleoside-diphosphate reductase beta chain: nrdF.
* dCMP <=> dCDP. ATP + dCMP <=> ADP + dCDP (R01665, EC 2.7.4.25). Catalysed by CMP/dCMP kinase: D1B17_05695.
* Deoxycytidine => Deoxyuridine. Deoxycytidine + H2O <=> Deoxyuridine + Ammonia (R02485, EC 3.5.4.5). Catalysed by cytidine deaminase: D1B17_04975, D1B17_06240.
* Cytidine => Uridine. Cytidine + H2O <=> Uridine + Ammonia (R01878, EC 3.5.4.5). Catalysed by cytidine deaminase: D1B17_04975, D1B17_06240.
* CTP => dCTP. dCTP + Thioredoxin disulfide + H2O <=> CTP + Thioredoxin (R02022, EC 1.17.4.2). Catalysed by ribonucleoside-triphosphate reductase (thioredoxin): nrdJ.
* CTP => dCTP. CTP + Formate <=> dCTP + CO2 + H2O (R11636, EC 1.1.98.6). Catalysed by ribonucleoside-triphosphate reductase (formate): nrdD.
* 5-Methylcytosine => Thymine. 5-Methylcytosine + H2O <=> Thymine + Ammonia (R01411, EC 3.5.4.1). Catalysed by cytosine/creatinine deaminase: codA.
* 2',3'-Cyclic UMP => 3'-UMP. 2',3'-Cyclic UMP + H2O <=> 3'-UMP (R03538, EC 3.1.4.16). Catalysed by 2',3'-cyclic-nucleotide 2'-phosphodiesterase: D1B17_03130.
* 2',3'-Cyclic CMP => 3'-CMP. 2',3'-Cyclic CMP + H2O <=> 3'-CMP (R03929, EC 3.1.4.16). Catalysed by 2',3'-cyclic-nucleotide 2'-phosphodiesterase: D1B17_03130.

This pathway is Pyrimidine metabolism - Companilactobacillus zhachilii.
KEGG pathway lzh00240
Class: Metabolism > Nucleotide metabolism
